Organism: Zea mays
Source: MapMan bin assignment (MapMan store resource 537)

Genes assigned to this bin (8):
LOC103645785, LOC100383706, LOC100279737, LOC100282393, LOC100192862, Zm00001d025480, LOC100285430, LOC100285337

MapMan bin: Protein homeostasis > ubiquitin-proteasome system > ubiquitin-fold protein deconjugation > ubiquitin deconjugation > OTU deubiquitinase activities > deubiquitinase (OTU6-12)
Identifier: 19.2.3.1.2.5
Parent bin: Protein homeostasis > ubiquitin-proteasome system > ubiquitin-fold protein deconjugation > ubiquitin deconjugation > OTU deubiquitinase activities
